Pyridoxine 5'-phosphate biosynthesis in Sphingomonas jinjuensis

Class: Cofactor biosynthesis. Proteins placed by automatic annotation (unreviewed entries).

Sub-pathway: pyridoxine 5'-phosphate from D-erythrose 4-phosphate
Step 4 of 5: 4-hydroxythreonine-4-phosphate dehydrogenase (EC 1.1.1.262). Genes: pdxA (GGQ80_001989, A0A840F8N7)
  4-(phosphooxy)-L-threonine + NAD(+) = 3-amino-2-oxopropyl phosphate + CO2 + NADH [RHEA:32275]
Step 5 of 5: pyridoxine 5'-phosphate synthase (EC 2.6.99.2). Genes: pdxJ (GGQ80_002908, A0A840FDW2)
  3-amino-2-oxopropyl phosphate + 1-deoxy-D-xylulose 5-phosphate = pyridoxine 5'-phosphate + phosphate + 2 H2O + H(+) [RHEA:15265]
